Protoheme biosynthesis in Geodermatophilus tzadiensis

Class: Porphyrin-containing compound metabolism. Proteins placed by automatic annotation (unreviewed entries).

Member: coproporphyrinogen III oxidase (coproporphyrin-forming) (EC 1.3.3.15). Genes: LY71_111142 (A0A2T0TQR9)
  coproporphyrinogen III + 3 O2 = coproporphyrin III + 3 H2O2 [RHEA:43436]
Member: coproporphyrin ferrochelatase (EC 4.99.1.9). Genes: cpfC (LY71_105184, A0A2T0TVR9)
  Fe-coproporphyrin III + 2 H(+) = coproporphyrin III + Fe(2+) [RHEA:49572]
